Pathway: Ascorbate and aldarate metabolism - Sphaerotilus microaerophilus
KEGG pathway smio00053
Organism: Sphaerotilus microaerophilus (Prokaryotes > Bacteria > Betaproteobacteria > Sphaerotilus)
Derived from the reference map by orthology, which does not show that the pathway is active here.
Class: Metabolism > Carbohydrate metabolism

[Reactions]
- UDP-glucose => UDP-glucuronate. UDP-glucose + H2O + 2 NAD+ <=> UDP-glucuronate + 2 NADH + 2 H+ (R00286, EC 1.1.1.22). Catalysed by UDPglucose 6-dehydrogenase: udg (CATMQ487_19950).
- L-Gulonate <=> L-Gulono-1,4-lactone. L-Gulono-1,4-lactone + H2O <=> L-Gulonate (R02933, EC 3.1.1.17). Catalysed by gluconolactonase: CATMQ487_35040.
- D-Glucuronolactone <=> D-Glucarate. D-Glucuronolactone + NAD+ + 2 H2O <=> D-Glucarate + NADH + H+ (R02957, EC 1.2.1.3). Catalysed by aldehyde dehydrogenase (NAD+): CATMQ487_43390.
- D-Glucarate <=> 5-Dehydro-4-deoxy-D-glucarate. D-Glucarate <=> 5-Dehydro-4-deoxy-D-glucarate + H2O (R02752, EC 4.2.1.40). Catalysed by glucarate dehydratase: CATMQ487_42460.
- 2,5-Dioxopentanoate <=> 2-Oxoglutarate. 2,5-Dioxopentanoate + NADP+ + H2O <=> 2-Oxoglutarate + NADPH + H+ (R00264, EC 1.2.1.3). Catalysed by aldehyde dehydrogenase (NAD+): CATMQ487_43390.
- 5-Dehydro-4-deoxy-D-glucarate <=> 2-Hydroxy-3-oxopropanoate + Pyruvate. 5-Dehydro-4-deoxy-D-glucarate <=> Pyruvate + 2-Hydroxy-3-oxopropanoate (R02754, EC 4.1.2.20). Catalysed by 2-dehydro-3-deoxyglucarate aldolase: garL (CATMQ487_42450).
- 2-Hydroxy-3-oxopropanoate + Pyruvate <=> 2-Dehydro-3-deoxy-D-glucarate (R03277, EC 4.1.2.20). Catalysed by 2-dehydro-3-deoxyglucarate aldolase: garL.
- D-Glucarate <=> 2-Dehydro-3-deoxy-D-glucarate. D-Glucarate <=> 2-Dehydro-3-deoxy-D-glucarate + H2O (R08056, EC 4.2.1.40). Catalysed by glucarate dehydratase: CATMQ487_42460.
- D-Galacturonate => D-Galactaro-1,5-lactone. D-Galacturonate + NAD+ <=> D-Galactaro-1,5-lactone + NADH + H+ (R10841, EC 1.1.1.203). Catalysed by uronate dehydrogenase: udh (CATMQ487_35050).
- D-Galactarate <=> 5-Dehydro-4-deoxy-D-glucarate. D-Galactarate <=> 5-Dehydro-4-deoxy-D-glucarate + H2O (R05608, EC 4.2.1.42). Catalysed by galactarate dehydratase: garD (CATMQ487_42480).
